Organism: Schrenkiella parvula
Source: MapMan bin assignment (PLAZA 5.0)

CAF1 complex (5):
Sp6g19890, Sp5g20320, Sp3g32900, Sp2g27690, Sp3g29950

FACT complex (2):
Sp2g17380, Sp6g06780

HIRA complex (5):
Sp5g16720 Sp1g19140 Sp5g32490 Sp5g16690 Sp7g30590

Subgroup 4 (2):
Sp5g21700, Sp7g03970

Subgroup 5 (1):
Sp7g34580

Subgroup 6 (4):
Sp3g32860, Sp6g18650, Sp7g24130, Sp3g11990

Subgroup 7 (1):
Sp1g16780

MapMan bin: Chromatin organisation > histone chaperone activities
Identifier: 12.2
Parent bin: Chromatin organisation
Child terms with annotated genes: Chromatin organisation > histone chaperone activities > CAF1 histone chaperone complex (5); Chromatin organisation > histone chaperone activities > FACT histone chaperone complex (2); Chromatin organisation > histone chaperone activities > HIRA histone chaperone complex (5); Chromatin organisation > histone chaperone activities > histone chaperone (ASF1) (2); Chromatin organisation > histone chaperone activities > histone chaperone (NASP) (1); Chromatin organisation > histone chaperone activities > histone chaperone (NAP) (4); Chromatin organisation > histone chaperone activities > histone chaperone (NRP) (1)
